Protein lipoylation via exogenous pathway in Fusarium fujikuroi IMI 58289

Class: Protein modification. Proteins placed by automatic annotation (unreviewed entries).

Other members. Genes: FFUJ_01867 (S0DK18)
